# Protein homeostasis > ubiquitin-proteasome system > ubiquitin-fold protein deconjugation > UFM deconjugation > UFM1-specific protease

Organism: Lotus japonicus
Source: MapMan bin assignment (PLAZA 5.0)

Genes assigned to this bin (1):
- Lj1g0007517

Identifier: 19.2.3.4.1
Parent bin: Protein homeostasis > ubiquitin-proteasome system > ubiquitin-fold protein deconjugation > UFM deconjugation
